Organism: Dehalobacterium formicoaceticum DMC, genome GCF_002224645.1 (Clostridia); 9 of 12 orthologous groups of one pathway present.

- ModA, ABC-type molybdate transport system, periplasmic component (COG0725): CEQ75_RS02080 (WP_089608873.1, 265 aa)
- ModB, ABC-type molybdate transport system, permease component (COG4149): CEQ75_RS02085 (WP_089608874.1, 225 aa)
- MoaA, GTP 3',8-cyclase MoaA (COG2896; EC 4.1.99.22): CEQ75_RS04570 (WP_242965376.1, 422 aa), CEQ75_RS17185 (WP_089612255.1, 320 aa)
- MoaC, Molybdenum cofactor biosynthesis enzyme MoaC (COG0315; EC 4.6.1.17): CEQ75_RS05905 (WP_089609505.1, 165 aa)
- MoaE, Molybdopterin synthase catalytic subunit MoaE (COG0314; EC 2.8.1.12): CEQ75_RS10670 (WP_089610511.1, 137 aa)
- MobA, Molybdopterin-guanine dinucleotide biosynthesis protein A (COG0746; EC 2.7.7.77): CEQ75_RS17170 (WP_198306588.1, 217 aa)
- MobB, Molybdopterin-guanine dinucleotide biosynthesis adapter protein (COG1763): CEQ75_RS06920 (WP_089609675.1, 197 aa), CEQ75_RS17180 (WP_089612254.1, 168 aa)
- MoeA, Molybdopterin Mo-transferase (COG0303; EC 2.10.1.1): CEQ75_RS06950 (WP_089609680.1, 641 aa), CEQ75_RS06955 (WP_089609681.1, 428 aa), CEQ75_RS08855 (WP_089610011.1, 339 aa), CEQ75_RS17190 (WP_089612256.1, 406 aa)
- MoaB, Molybdopterin adenylyltransferase MoaB/MogA (COG0521; EC 2.7.7.75): CEQ75_RS05910 (WP_089609506.1, 166 aa)
Not found in this genome: ModC (COG4148), MoaD (COG1977), ThiF (COG0476)

Pathway or system: Molybdopterin biosynthesis.
